Organism: Utricularia gibba
Source: MapMan bin assignment (PLAZA 5.0)

Genes assigned to this bin (3):
- unitig_0.g438
- unitig_0.g439
- unitig_60.g25556

MapMan bin: Protein homeostasis > ubiquitin-proteasome system > ubiquitin-fold protein conjugation > ubiquitin conjugation (ubiquitylation) > ubiquitin-activating E1 protein (UBA)
Identifier: 19.2.2.1.2
Parent bin: Protein homeostasis > ubiquitin-proteasome system > ubiquitin-fold protein conjugation > ubiquitin conjugation (ubiquitylation)
